Organism: Chondrus crispus
Source: MapMan bin assignment (Mercator4 X4, Ensembl Plants 39)

Genes assigned to this bin (1):
- CHC_T00008951001 (fumarate hydratase precursor)

MapMan bin: Cellular respiration > tricarboxylic acid cycle > fumarase
Identifier: 2.3.7
Parent bin: Cellular respiration > tricarboxylic acid cycle
